Organism: Streptomyces clavuligerus. Proteins placed by automatic annotation (unreviewed entries).

Member: glycine hydroxymethyltransferase (EC 2.1.2.1). Genes: glyA (SCLAV_4399, B5GVF3), glyA (SCLAV_3757, B5H2V9), glyA (SCLAV_4262, E2Q6N7)
  (6R)-5,10-methylene-5,6,7,8-tetrahydrofolate + glycine + H2O = (6S)-5,6,7,8-tetrahydrofolate + L-serine [RHEA:15481]
Member: methylenetetrahydrofolate reductase (NADH) (EC 1.5.1.54); methylenetetrahydrofolate reductase [NAD(P)H] (EC 1.5.1.20). Genes: SCLAV_p0932 (B5GMA9), SCLAV_1318 (E2PZT8)
  (6S)-5-methyl-5,6,7,8-tetrahydrofolate + NAD(+) = (6R)-5,10-methylene-5,6,7,8-tetrahydrofolate + NADH + H(+) [RHEA:19821]
Member: methenyltetrahydrofolate cyclohydrolase (EC 3.5.4.9); methylenetetrahydrofolate dehydrogenase (NADP(+)) (EC 1.5.1.5). Genes: folD (SCLAV_3739, E2Q396)
  (6R)-5,10-methenyltetrahydrofolate + H2O = (6R)-10-formyltetrahydrofolate + H(+) [RHEA:23700]
  (6R)-5,10-methylene-5,6,7,8-tetrahydrofolate + NADP(+) = (6R)-5,10-methenyltetrahydrofolate + NADPH [RHEA:22812]

Pathway: tetrahydrofolate interconversion (one-carbon metabolism) in Streptomyces clavuligerus.
